ajugose biosynthesis II (galactinol-independent)

Organism: Capsella grandiflora
Source: CgrandifloraCyc enzyme list, placed on PMN pathways by enzyme name (computationally predicted pathway/genome database)

Reaction steps:
1. 2 raffinose => stachyose + sucrose (EC 2.4.1; RXN-8287)
   enzyme: alpha-galactosidase, encoded by Cagra.0925s0047, Cagra.1365s0045, Cagra.1365s0046, Cagra.3514s0012
2. 2 stachyose => verbascose + raffinose (EC 2.4.1; RXN-8286)
   enzyme: alpha-galactosidase, encoded by Cagra.0925s0047, Cagra.1365s0045, Cagra.1365s0046, Cagra.3514s0012
3. 2 verbascose => ajugose + stachyose (EC 2.4.1; RXN-8285)
   enzyme: alpha-galactosidase, encoded by Cagra.0925s0047, Cagra.1365s0045, Cagra.1365s0046, Cagra.3514s0012

Genes (4): Cagra.0925s0047, Cagra.1365s0045, Cagra.1365s0046, Cagra.3514s0012

Identifier: PWY-5343
Synonyms: verbascose biosynthesis II (galactinol-independent); ajugose biosynthesis II (via galactan:galactan galactosyltransferase)
Pathway class: Oligosaccharide Biosynthesis
Evidence in the reference record: computational

Summary (from the reference record of this pathway):
General Information: verbascose and ajugose are two members of the so-called 'raffinose series' of sucrosyl oligosaccharides (also known as raffinose family oligosaccharides, RFOs). Sucrosyl oligosaccharides represent a large portion of primary oligosaccharides in plants (defined as oligosaccharides synthesized by the action of a glycosyl transferase that mediates the transfer of a glycopyranosyl residue to either the glucopyranosyl or fructofuranosyl moiety of sucrose. They are differentiated from secondary oligosaccharides which are generated by the hydrolysis of higher oligosaccharides, polysaccharides or heterosides. For review, see ). Members of the raffinose series occur at least in traces in each plant family; it is one of the most widespread sucrosyl oligosaccharide series in flowering plants and might even be ubiquitous (see for review). This series comprises raffinose, stachyose, verbascose,ajugose (see also ajugose biosynthesis I (galactinol-dependent)) as well as several other compounds with a higher degree of polymerization (DP; the highest is a nonasaccharide; none of these higher-DP oligosaccharides in the series have not yet been named). The sugars of this series consist of α1,6-linked chains of D-galactose attached to the 6-glucosyl position of sucrose. They are synthesized in leaves, roots and tubers. Raffinose and stachyose are the two most commonly found oligosaccharides of this series (see stachyose biosynthesis). However, higher RFOs with DP are also found in certain species such as the frost-hardy Ajuga reptans, in which both short-chain and long-chain RFOs are present and have been speculated to act as antifreeze or antisalt agents [PMID 12232288, 12228647, 12223871, 10758476]. The biosynthesis of higher-DP RFOs appears to occurs via two routes: one is dependent on galactinol, and requires enzymes similar to that of the stachyose biosynthesis pathway, the other does not appear to require galactinol (this pathway). This latter route has been discovered recently [PMID 12232288, 12060258]. Enzymes of the pathway: A single enzyme has been described that can catalyze all the polymerization steps of this pathway. This enzyme, galactan:galactan galactosyltransferase, catalyzes the chain elongation of RFOs by transferring a terminal α-galactosyl residue from one RFO molecule to another instead of using galactinol as galactosyl donor [PMID 12060258, 15034167].
